MapMan bin: Cell cycle organisation > organelle division > plastid division > FtsZ prokaryotic-tubulin filaments
Species: Dioscorea dumetorum
Database: MapMan bin assignment (PLAZA 5.0)
Identifier: 13.6.1.1
Parent bin: Cell cycle organisation > organelle division > plastid division
Child terms with annotated genes: Cell cycle organisation > organelle division > plastid division > FtsZ prokaryotic-tubulin filaments > component FtsZ1 (1); Cell cycle organisation > organelle division > plastid division > FtsZ prokaryotic-tubulin filaments > component FtsZ2 (4)

Cell cycle organisation > organelle division > plastid division > FtsZ prokaryotic-tubulin filaments > component FtsZ1 (1):
DDU775G0035

Cell cycle organisation > organelle division > plastid division > FtsZ prokaryotic-tubulin filaments > component FtsZ2 (4):
- DDU529G0004
- DDU550G0775
- DDU861G0001
- DDU879G0344
